Sulfur metabolism - Ictidomys tridecemlineatus (thirteen-lined ground squirrel)
KEGG pathway iti00920
Organism: Ictidomys tridecemlineatus (thirteen-lined ground squirrel) (Eukaryotes > Animals > Mammals > Rodents)
Genes are placed on KEGG's reference pathway by orthology. The organism may not use every step.
Class: Metabolism > Energy metabolism

Sulfur is an essential element for life and the metabolism of organic sulfur compounds plays an important role in the global sulfur cycle. Sulfur occurs in various oxidation states ranging from +6 in sulfate to -2 in sulfide (H2S). Sulfate reduction can occur in both an energy consuming assimilatory pathway and an energy producing dissimilatory pathway. The assimilatory pathway, which is found in a wide range of organisms, produces reduced sulfur compounds for the biosynthesis of S-containing amino acids and does not lead to direct excretion of sulfide. In the dissimilatory pathway, which is restricted to obligatory anaerobic bacterial and archaeal lineages, sulfate (or sulfur) is the terminal electron acceptor of the respiratory chain producing large quantities of inorganic sulfide. Both pathways start from the activation of sulfate by reaction with ATP to form adenylyl sulfate (APS). In the assimilatory pathway APS is converted to 3'-phosphoadenylyl sulfate (PAPS) and then reduced to sulfite, and sulfite is further reduced to sulfide by the assimilatory sulfite reductase. In the dissimilatory pathway APS is directly reduced to sulfite, and sulfite is further reduced to sulfide by the dissimilatory sulfite reductase. The capacity for oxidation of sulfur is quite widespread among bacteria and archaea, comprising phototrophs and chemolithoautotrophs. The SOX (sulfur-oxidation) system is a well-known sulfur oxidation pathway and is found in both photosynthetic and non-photosynthetic sulfur-oxidizing bacteria. Green sulfur bacteria and purple sulfur bacteria carry out anoxygenic photosynthesis with reduced sulfur compounds such as sulfide and elemental sulfur, as well as thiosulfate (in some species with the SOX system), as the electron donor for photoautotrophic growth. In some chemolithoautotrophic sulfur oxidizers (such as Thiobacillus denitrificans), it has been suggested that dissimilatory sulfur reduction enzymes operate in the reverse direction, forming a sulfur oxidation pathway from sulfite to APS and then to sulfate.

Reactions:
Sulfate <=> Adenylyl sulfate. ATP + Sulfate <=> Diphosphate + Adenylyl sulfate (R00529, EC 2.7.7.4). Catalysed by 3'-phosphoadenosine 5'-phosphosulfate synthase: Papss2 (101957960), Papss1 (101974533).
Adenylyl sulfate => 3'-Phosphoadenylyl sulfate. ATP + Adenylyl sulfate <=> ADP + 3'-Phosphoadenylyl sulfate (R00509, EC 2.7.1.25). Catalysed by 3'-phosphoadenosine 5'-phosphosulfate synthase: Papss2, Papss1.
3'-Phosphoadenylyl sulfate => Adenylyl sulfate. 3'-Phosphoadenylyl sulfate + H2O <=> Adenylyl sulfate + Orthophosphate (R00508, EC 3.1.3.7). Catalysed by 3'(2'), 5'-bisphosphate nucleotidase: Bpnt1 (101976664); Golgi-resident PAP phosphatase: Bpnt2 (101964836).
Sulfite => Sulfate. Sulfite + Oxygen + H2O <=> Sulfate + Hydrogen peroxide (R00533, EC 1.8.3.1). Catalysed by sulfite oxidase: Suox (101955225).
Hydrogen sulfide => S-Sulfanylglutathione. Hydrogen sulfide + Glutathione + Quinone <=> S-Sulfanylglutathione + Hydroquinone (R11929, EC 1.8.5.8). Catalysed by eukaryotic sulfide quinone oxidoreductase: Sqor (101969817).
S-Sulfanylglutathione => Sulfite. S-Sulfanylglutathione + Oxygen + H2O <=> Glutathione + Sulfite (R08678, EC 1.13.11.18). Catalysed by sulfur dioxygenase: Ethe1 (101960334).
Methanethiol => Hydrogen sulfide. Methanethiol + Oxygen + H2O <=> Hydrogen sulfide + Formaldehyde + Hydrogen peroxide (R01851, EC 1.8.3.4). Catalysed by methanethiol oxidase: Selenbp1 (101961552).
Thiosulfate => Sulfite. Thiosulfate + Cyanide ion <=> Sulfite + Thiocyanate (R01931, EC 2.8.1.1). Catalysed by thiosulfate/3-mercaptopyruvate sulfurtransferase: Mpst (101975752), Tst (101976027).

Compounds on the reference map, across all species:
Acetate; Succinate; 3'-Phosphoadenylyl sulfate; Adenosine 3',5'-bisphosphate; Sulfate; L-Serine; L-Methionine; Acetaldehyde; Sulfur; Sulfite; L-Cysteine; L-Homocysteine; Propanoate; Adenylyl sulfate; Taurine; L-Homoserine; Hydrogen sulfide; Thiosulfate; Methanethiol; Acrylic acid; Dimethyl sulfide; Propenoyl-CoA; O-Acetyl-L-serine; 3-Hydroxypropanoate; O-Succinyl-L-homoserine; 4-Methylthio-2-oxobutanoic acid; Trithionate; Tetrathionate; S-Methyl-L-methionine; 2-(Methylthio)ethanesulfonate; S,S-Dimethyl-beta-propiothetin; 3-(Methylthio)propanoate; Dimethyl sulfone; Dimethyl sulfoxide; Methanesulfonic acid; Alkanesulfonate; S-Sulfanylglutathione; Polysulfide; 3-(Methylthio)propanoyl-CoA; 3-(Methylthio)acryloyl-CoA; (2R)-2-Hydroxy-4-(methylsulfanyl)butanoate; (2R)-4-(Dimethylsulfaniumyl)-2-hydroxybutanoate; Protein-trisulfide; 3-Aminopropyl(dimethyl)sulfanium; 3-Dimethylsulfoniopropionaldehyde

Related pathways:
Glycine, serine and threonine metabolism; Cysteine and methionine metabolism; Propanoate metabolism
